A KEGG organism pathway
Organism: Lentisphaerota bacterium zth2 (Prokaryotes > Bacteria > Lentisphaerota > unclassified Lentisphaerota)
The steps and any description are KEGG's general ones. This genome's genes are matched to them by orthology.
Only part of this genome's gene assignments is listed here.

[Genes]
  ptsP (JYG24_00630): phosphoenolpyruvate-protein phosphotransferase (PTS system enzyme I) [K08483; EC 2.7.3.9]
  ptsP (JYG24_04765): phosphoenolpyruvate-protein phosphotransferase (PTS system enzyme I) [K08483; EC 2.7.3.9]
  ptsP (JYG24_12520): phosphotransferase system, enzyme I, PtsP [K08484; EC 2.7.3.9]

This pathway is Phosphotransferase system (PTS) - Lentisphaerota bacterium zth2.
KEGG pathway lbv02060
Class: Environmental Information Processing > Membrane transport

The phosphoenolpyruvate (PEP)-dependent phosphotransferase system (PTS) is a major mechanism used by bacteria for uptake of carbohydrates, particularly hexoses, hexitols, and disaccharides, where the source of energy is from PEP. The PTS consists of two general components, enzyme I (EI) and histidine phosphocarrier protein (HPr), and of membrane-bound sugar specific permeases (enzymes II). Each enzyme II (EII) complex consists of one or two hydrophobic integral membrane domains (domains C and D) and two hydrophilic domains (domains A and B). EII complexes may exist as distinct proteins or as a single multidomain protein. The PTS catalyzes the uptake of carbohydrates and their conversion into their respective phosphoesters during transport. There are four successive phosphoryl transfers in the PTS. Initial autophosphorylation of EI, using PEP as a substrate, is followed by transfer of the phosphoryl group from EI to HPr. EIIA catalyzes the self-phosphoryl transfer from HPr after which the phosphoryl group is transferred to histidine or cysteine residues of EIIB. The sugar is transported through the membrane-bound EIIC and is phosphorylated by the appropriate sugar-specific EIIB.
